Clusters of the STRING functional association network
Organism: Halomonas sp. Soap

Ubiquinol-cytochrome-c reductase activity, and Metalloenzyme, LuxS/M16 peptidase-like: B2G49_01145 (RNA-binding protein); AQU81341.1 (Hypothetical protein); AQU82043.1 (Ubiquinol-cytochrome c reductase iron-sulfur subunit); AQU82044.1 (Cytochrome b); AQU82045.1 (Cytochrome c1)
CoA-ligase, and Succinate dehydrogenase/Fumarate reductase transmembrane subunit: AQU81691.1 (Succinate dehydrogenase, cytochrome b556 subunit); AQU81692.1 (Succinate dehydrogenase, hydrophobic membrane anchor protein); AQU81693.1 (Succinate dehydrogenase flavoprotein subunit); sdhB (Part of four member succinate dehydrogenase enzyme complex that forms ); sucC (succinate--CoA ligase subunit beta); sucD (succinate--CoA ligase subunit alpha)
Mixed, incl. Biological process involved in symbiotic interaction, and Copper ion binding: AQU82527.1 (Derived by automated computational analysis using gene prediction meth); AQU82528.1 (Hypothetical protein); AQU82529.1 (Surfeit locus 1); AQU82530.1 (Hypothetical protein); AQU82532.1 (Cytochrome c oxidase assembly protein)
Mixed, incl. Cytochrome c, and OmpW family: AQU81179.1 (Crp/Fnr family transcriptional regulator); AQU81181.1 (Copper resistance protein); AQU81182.1 (Cytochrome oxidase maturation protein, cbb3-type); AQU81183.1 (ATPase P); AQU81184.1 (Hypothetical protein); AQU81185.1 (Cytochrome c oxidase accessory protein CcoG); AQU81186.1 (Cytochrome-c oxidase, cbb3-type subunit III); AQU81187.1 (Cytochrome-c oxidase); AQU81188.1 (Cytochrome-c oxidase, cbb3-type subunit II); AQU81189.1 (Cytochrome-c oxidase, cbb3-type subunit I); AQU81190.1 (Dienelactone hydrolase); AQU82545.1 (Cytochrome-c peroxidase); AQU82710.1 (Hypothetical protein); AQU82879.1 (Hypothetical protein); AQU85246.1 (Cytochrome c oxidase accessory protein CcoG); AQU84229.1 (Azurin); AQU84612.1 (Hypothetical protein)
Mixed, incl. 4Fe-4S binding domain, and Respiratory chain: AQU81181.1 (Copper resistance protein); AQU81182.1 (Cytochrome oxidase maturation protein, cbb3-type); AQU81183.1 (ATPase P); AQU81184.1 (Hypothetical protein); AQU81185.1 (Cytochrome c oxidase accessory protein CcoG); AQU81186.1 (Cytochrome-c oxidase, cbb3-type subunit III); AQU81187.1 (Cytochrome-c oxidase); AQU81188.1 (Cytochrome-c oxidase, cbb3-type subunit II); AQU81189.1 (Cytochrome-c oxidase, cbb3-type subunit I); AQU85246.1 (Cytochrome c oxidase accessory protein CcoG)
Mixed, incl. 4Fe-4S binding domain, and Cytochrome C biogenesis protein transmembrane region: AQU81181.1 (Copper resistance protein); AQU81182.1 (Cytochrome oxidase maturation protein, cbb3-type); AQU81183.1 (ATPase P); AQU81184.1 (Hypothetical protein); AQU81185.1 (Cytochrome c oxidase accessory protein CcoG)
Mixed, incl. FtsJ-like methyltransferase, and glutamyl-tRNA aminoacylation: AQU81758.1 (Ribosome biogenesis GTPase YlqF); rhlB (ATP-dependent RNA helicase RhlB); map (Type I methionyl aminopeptidase); gluQ (tRNA glutamyl-Q(34) synthetase GluQRS); rlmE (23S rRNA (uridine(2552)-2'-O)-methyltransferase)
Mixed, incl. Aerobic electron transport chain, and NADH oxidation: AQU81838.1 (FAD-dependent oxidoreductase); AQU82547.1 (Thiol reductant ABC exporter subunit CydC); AQU85130.1 (Thiol reductant ABC exporter subunit CydD); AQU82548.1 (Cytochrome d ubiquinol oxidase subunit II); AQU82549.1 (Cytochrome ubiquinol oxidase subunit I); AQU82550.1 (Calcium/sodium antiporter); AQU85131.1 (Paraquat-inducible membrane protein A); AQU82551.1 (Mammalian cell entry protein); AQU82552.1 (Hypothetical protein); AQU82553.1 (Hypothetical protein); AQU82554.1 (Hypothetical protein); AQU82555.1 (MFS transporter); AQU82557.1 (Hypothetical protein); AQU84052.1 (Cytochrome ubiquinol oxidase subunit I); AQU84053.1 (Cytochrome d ubiquinol oxidase subunit II)
Mixed, incl. ABC-type transport auxiliary lipoprotein component, and Mce/MlaD: AQU82550.1 (Calcium/sodium antiporter); AQU85131.1 (Paraquat-inducible membrane protein A); AQU82551.1 (Mammalian cell entry protein); AQU82552.1 (Hypothetical protein); AQU82553.1 (Hypothetical protein)
Aerobic electron transport chain, and Sulfur amino acid transport: AQU82547.1 (Thiol reductant ABC exporter subunit CydC); AQU85130.1 (Thiol reductant ABC exporter subunit CydD); AQU82548.1 (Cytochrome d ubiquinol oxidase subunit II); AQU82549.1 (Cytochrome ubiquinol oxidase subunit I); AQU84052.1 (Cytochrome ubiquinol oxidase subunit I); AQU84053.1 (Cytochrome d ubiquinol oxidase subunit II)
Mixed, incl. Polyamine catabolic process, and Na+/H+ antiporter NhaC: AQU81218.1 (C4-dicarboxylate ABC transporter); AQU81465.1 (Gamma-glutamyl-gamma-aminobutyrate hydrolase); AQU81466.1 (Amidoligase enzyme); AQU81467.1 (Mechanosensitive ion channel protein MscS); AQU81530.1 (Na+/H+ antiporter NhaC); AQU81531.1 (FAD-dependent oxidoreductase); AQU81533.1 (Aldehyde dehydrogenase (NADP(+))); AQU81534.1 (Oxidoreductase); AQU81535.1 (Dihydrodipicolinate synthase family protein); AQU81536.1 (Hydroxyproline-2-epimerase); AQU81913.1 (GNAT family N-acetyltransferase); AQU82369.1 (Amino acid dehydrogenase); AQU83192.1 (Proline racemase); AQU83193.1 (Alcohol dehydrogenase); AQU83194.1 (NnrU family protein); AQU83195.1 (MFS transporter); AQU83847.1 (XRE family transcriptional regulator); AQU83848.1 (Na+/H+ antiporter NhaC); AQU83849.1 (Aldehyde dehydrogenase PuuC); AQU83850.1 (Aspartate aminotransferase family protein); AQU83851.1 (Gamma-glutamyl-gamma-aminobutyrate hydrolase); AQU83853.1 (Gamma-glutamylputrescine oxidoreductase); AQU83867.1 (D-amino acid dehydrogenase); AQU84065.1 (Na+/H+ antiporter NhaC); AQU84066.1 (FAD-dependent oxidoreductase)
Mixed, incl. Polyamine catabolic process, and Na+/H+ antiporter NhaC: AQU81218.1 (C4-dicarboxylate ABC transporter); AQU81465.1 (Gamma-glutamyl-gamma-aminobutyrate hydrolase); AQU81466.1 (Amidoligase enzyme); AQU81467.1 (Mechanosensitive ion channel protein MscS); AQU81530.1 (Na+/H+ antiporter NhaC); AQU81913.1 (GNAT family N-acetyltransferase); AQU83847.1 (XRE family transcriptional regulator); AQU83848.1 (Na+/H+ antiporter NhaC); AQU83849.1 (Aldehyde dehydrogenase PuuC); AQU83850.1 (Aspartate aminotransferase family protein); AQU83851.1 (Gamma-glutamyl-gamma-aminobutyrate hydrolase); AQU83853.1 (Gamma-glutamylputrescine oxidoreductase); AQU84065.1 (Na+/H+ antiporter NhaC); AQU84066.1 (FAD-dependent oxidoreductase)
Polyamine catabolic process, and diaminobutyrate-2-oxoglutarate transaminase activity: AQU83847.1 (XRE family transcriptional regulator); AQU83849.1 (Aldehyde dehydrogenase PuuC); AQU83850.1 (Aspartate aminotransferase family protein); AQU83851.1 (Gamma-glutamyl-gamma-aminobutyrate hydrolase); AQU83853.1 (Gamma-glutamylputrescine oxidoreductase)
Na+/H+ antiporter NhaC, and C4-dicarboxylate anaerobic carrier: AQU81218.1 (C4-dicarboxylate ABC transporter); AQU81530.1 (Na+/H+ antiporter NhaC); AQU81913.1 (GNAT family N-acetyltransferase); AQU84065.1 (Na+/H+ antiporter NhaC); AQU84066.1 (FAD-dependent oxidoreductase)
Mixed, incl. D-amino-acid dehydrogenase activity, and Cell activation: AQU81531.1 (FAD-dependent oxidoreductase); AQU81533.1 (Aldehyde dehydrogenase (NADP(+))); AQU81534.1 (Oxidoreductase); AQU81535.1 (Dihydrodipicolinate synthase family protein); AQU81536.1 (Hydroxyproline-2-epimerase); AQU82369.1 (Amino acid dehydrogenase); AQU83192.1 (Proline racemase); AQU83193.1 (Alcohol dehydrogenase); AQU83194.1 (NnrU family protein); AQU83195.1 (MFS transporter); AQU83867.1 (D-amino acid dehydrogenase)
Mixed, incl. Cell activation, and Amino sugar catabolic process: AQU81531.1 (FAD-dependent oxidoreductase); AQU81533.1 (Aldehyde dehydrogenase (NADP(+))); AQU81534.1 (Oxidoreductase); AQU81535.1 (Dihydrodipicolinate synthase family protein); AQU81536.1 (Hydroxyproline-2-epimerase)
Translocation, and SRP54-type protein, GTPase domain: secA (Preprotein translocase subunit SecA); yajC (Preprotein translocase subunit YajC); secD (Protein-export membrane protein SecD); secF (Protein-export membrane protein SecF); ftsY (Signal recognition particle-docking protein FtsY); ffh (Signal recognition particle protein); yidC (Membrane protein insertase YidC); secB (Preprotein translocase subunit SecB); secE (Preprotein translocase subunit SecE); AQU84834.1 (Preprotein translocase subunit SecG)
Mixed, incl. Chromate transport, and Rhodanese Homology Domain: AQU82285.1 (Hypothetical protein); AQU83118.1 (Chromate transporter); AQU83119.1 (Sulfurtransferase); AQU83120.1 (Hypothetical protein); AQU84370.1 (Hypothetical protein); AQU84371.1 (feruloyl-CoA synthase); AQU84372.1 (MarR family transcriptional regulator)
SRP54-type protein, GTPase domain, and Protein-transporting ATPase activity: secA (Preprotein translocase subunit SecA); ftsY (Signal recognition particle-docking protein FtsY); ffh (Signal recognition particle protein); secE (Preprotein translocase subunit SecE); AQU84834.1 (Preprotein translocase subunit SecG)
Protein histidine kinase activity, and GGDEF domain: AQU81156.1 (Hypothetical protein); AQU81159.1 (Hypothetical protein); AQU81173.1 (Hybrid sensor histidine kinase/response regulator); AQU81244.1 (Hybrid sensor histidine kinase/response regulator); AQU81246.1 (Hybrid sensor histidine kinase/response regulator); AQU81257.1 (Sensor histidine kinase); AQU85015.1 (DNA-binding response regulator); AQU81664.1 (PAS domain-containing sensor histidine kinase); AQU81755.1 (Hypothetical protein); AQU81848.1 (Response regulator); AQU81911.1 (Diguanylate cyclase); AQU82133.1 (Hybrid sensor histidine kinase/response regulator); AQU82265.1 (Hypothetical protein); AQU82266.1 (Hypothetical protein); AQU82322.1 (Response regulator); B2G49_08290 (Kinesin); AQU82625.1 (Hypothetical protein); AQU82984.1 (DNA-binding response regulator); AQU82985.1 (Hypothetical protein); AQU83014.1 (Chemotaxis protein); AQU83212.1 (Hypothetical protein); AQU83412.1 (Diguanylate phosphodiesterase); AQU83544.1 (Diguanylate cyclase); AQU83737.1 (Hybrid sensor histidine kinase/response regulator); AQU83738.1 (Response regulator); AQU83739.1 (Response regulator); AQU83758.1 (GGDEF domain-containing protein); AQU83954.1 (Hypothetical protein); AQU83986.1 (Hybrid sensor histidine kinase/response regulator); AQU85241.1 (Hypothetical protein); AQU83999.1 (Hypothetical protein); AQU84044.1 (DNA-binding response regulator); AQU84045.1 (Two-component sensor histidine kinase); AQU84143.1 (Diguanylate cyclase); AQU84318.1 (GGDEF domain-containing protein); AQU85279.1 (PAS domain-containing sensor histidine kinase); AQU84413.1 (Phosphate regulon transcriptional regulatory protein PhoB); AQU84604.1 (Chemotaxis protein); AQU85290.1 (Histidine kinase); AQU84617.1 (Hypothetical protein); AQU84628.1 (GGDEF domain-containing protein); AQU85299.1 (Diguanylate cyclase); AQU84978.1 (DNA-binding response regulator); AQU84979.1 (Two-component sensor histidine kinase)
GGDEF domain, and Signal transduction histidine kinase-related protein, C-terminal: AQU81156.1 (Hypothetical protein); AQU81159.1 (Hypothetical protein); AQU81173.1 (Hybrid sensor histidine kinase/response regulator); AQU81244.1 (Hybrid sensor histidine kinase/response regulator); AQU81246.1 (Hybrid sensor histidine kinase/response regulator); AQU81664.1 (PAS domain-containing sensor histidine kinase); AQU81755.1 (Hypothetical protein); AQU81848.1 (Response regulator); AQU81911.1 (Diguanylate cyclase); AQU82133.1 (Hybrid sensor histidine kinase/response regulator); AQU82265.1 (Hypothetical protein); AQU82266.1 (Hypothetical protein); AQU82322.1 (Response regulator); B2G49_08290 (Kinesin); AQU82625.1 (Hypothetical protein); AQU82984.1 (DNA-binding response regulator); AQU82985.1 (Hypothetical protein); AQU83014.1 (Chemotaxis protein); AQU83212.1 (Hypothetical protein); AQU83412.1 (Diguanylate phosphodiesterase); AQU83544.1 (Diguanylate cyclase); AQU83737.1 (Hybrid sensor histidine kinase/response regulator); AQU83738.1 (Response regulator); AQU83739.1 (Response regulator); AQU83758.1 (GGDEF domain-containing protein); AQU83954.1 (Hypothetical protein); AQU83986.1 (Hybrid sensor histidine kinase/response regulator); AQU84143.1 (Diguanylate cyclase); AQU84318.1 (GGDEF domain-containing protein); AQU85279.1 (PAS domain-containing sensor histidine kinase); AQU84413.1 (Phosphate regulon transcriptional regulatory protein PhoB); AQU84604.1 (Chemotaxis protein); AQU85290.1 (Histidine kinase); AQU84617.1 (Hypothetical protein); AQU84628.1 (GGDEF domain-containing protein); AQU85299.1 (Diguanylate cyclase)
GGDEF domain, and HPT domain superfamily: AQU81173.1 (Hybrid sensor histidine kinase/response regulator); AQU81244.1 (Hybrid sensor histidine kinase/response regulator); AQU81246.1 (Hybrid sensor histidine kinase/response regulator); AQU81664.1 (PAS domain-containing sensor histidine kinase); AQU81755.1 (Hypothetical protein); AQU81911.1 (Diguanylate cyclase); AQU82133.1 (Hybrid sensor histidine kinase/response regulator); AQU82265.1 (Hypothetical protein); AQU82266.1 (Hypothetical protein); AQU82322.1 (Response regulator); B2G49_08290 (Kinesin); AQU82625.1 (Hypothetical protein); AQU83014.1 (Chemotaxis protein); AQU83212.1 (Hypothetical protein); AQU83412.1 (Diguanylate phosphodiesterase); AQU83544.1 (Diguanylate cyclase); AQU83737.1 (Hybrid sensor histidine kinase/response regulator); AQU83738.1 (Response regulator); AQU83739.1 (Response regulator); AQU83758.1 (GGDEF domain-containing protein); AQU83954.1 (Hypothetical protein); AQU83986.1 (Hybrid sensor histidine kinase/response regulator); AQU84143.1 (Diguanylate cyclase); AQU84318.1 (GGDEF domain-containing protein); AQU84604.1 (Chemotaxis protein); AQU85290.1 (Histidine kinase); AQU84617.1 (Hypothetical protein); AQU84628.1 (GGDEF domain-containing protein); AQU85299.1 (Diguanylate cyclase)
Diguanylate cyclase, and HPT domain superfamily: AQU81173.1 (Hybrid sensor histidine kinase/response regulator); AQU81244.1 (Hybrid sensor histidine kinase/response regulator); AQU81246.1 (Hybrid sensor histidine kinase/response regulator); AQU81664.1 (PAS domain-containing sensor histidine kinase); AQU81755.1 (Hypothetical protein); AQU81911.1 (Diguanylate cyclase); AQU82133.1 (Hybrid sensor histidine kinase/response regulator); AQU82322.1 (Response regulator); B2G49_08290 (Kinesin); AQU82625.1 (Hypothetical protein); AQU83212.1 (Hypothetical protein); AQU83544.1 (Diguanylate cyclase); AQU83737.1 (Hybrid sensor histidine kinase/response regulator); AQU83739.1 (Response regulator); AQU83758.1 (GGDEF domain-containing protein); AQU83954.1 (Hypothetical protein); AQU83986.1 (Hybrid sensor histidine kinase/response regulator); AQU84318.1 (GGDEF domain-containing protein); AQU84604.1 (Chemotaxis protein); AQU85290.1 (Histidine kinase); AQU84617.1 (Hypothetical protein); AQU84628.1 (GGDEF domain-containing protein); AQU85299.1 (Diguanylate cyclase)
Diguanylate cyclase, and HPT domain superfamily: AQU81173.1 (Hybrid sensor histidine kinase/response regulator); AQU81244.1 (Hybrid sensor histidine kinase/response regulator); AQU81246.1 (Hybrid sensor histidine kinase/response regulator); AQU81664.1 (PAS domain-containing sensor histidine kinase); AQU81755.1 (Hypothetical protein); AQU82133.1 (Hybrid sensor histidine kinase/response regulator); AQU82322.1 (Response regulator); B2G49_08290 (Kinesin); AQU82625.1 (Hypothetical protein); AQU83544.1 (Diguanylate cyclase); AQU83737.1 (Hybrid sensor histidine kinase/response regulator); AQU83739.1 (Response regulator); AQU83954.1 (Hypothetical protein); AQU83986.1 (Hybrid sensor histidine kinase/response regulator); AQU84318.1 (GGDEF domain-containing protein); AQU84604.1 (Chemotaxis protein); AQU84628.1 (GGDEF domain-containing protein); AQU85299.1 (Diguanylate cyclase)
Diguanylate cyclase, and HPT domain superfamily: AQU81173.1 (Hybrid sensor histidine kinase/response regulator); AQU81244.1 (Hybrid sensor histidine kinase/response regulator); AQU81755.1 (Hypothetical protein); AQU82322.1 (Response regulator); B2G49_08290 (Kinesin); AQU83737.1 (Hybrid sensor histidine kinase/response regulator); AQU83739.1 (Response regulator); AQU83954.1 (Hypothetical protein); AQU83986.1 (Hybrid sensor histidine kinase/response regulator); AQU84318.1 (GGDEF domain-containing protein); AQU84604.1 (Chemotaxis protein); AQU84628.1 (GGDEF domain-containing protein); AQU85299.1 (Diguanylate cyclase)
EAL domain, and Cell-substrate adhesion: AQU81755.1 (Hypothetical protein); B2G49_08290 (Kinesin); AQU83954.1 (Hypothetical protein); AQU84318.1 (GGDEF domain-containing protein); AQU84628.1 (GGDEF domain-containing protein)
Two-component regulatory system, and Helix_turn_helix, Lux Regulon: AQU81257.1 (Sensor histidine kinase); AQU85015.1 (DNA-binding response regulator); AQU85241.1 (Hypothetical protein); AQU83999.1 (Hypothetical protein); AQU84044.1 (DNA-binding response regulator); AQU84045.1 (Two-component sensor histidine kinase)
Taxis: AQU82488.1 (Chemotaxis protein); AQU83734.1 (Chemotaxis protein); cheB (Chemotaxis response regulator protein-glutamate methylesterase); AQU83736.1 (Methylase); AQU83740.1 (Chemotaxis protein); AQU83974.1 (Chemotaxis protein); AQU84091.1 (Methyl-accepting chemotaxis protein); B2G49_17785 (Methyl-accepting chemotaxis protein); AQU84602.1 (Chemotaxis protein CheA); AQU84603.1 (Chemotaxis protein CheW); AQU85288.1 (Methyl-accepting chemotaxis protein); AQU85289.1 (Chemotaxis protein CheR); cheB-2 (Chemotaxis response regulator protein-glutamate methylesterase); AQU84606.1 (Methyl-accepting chemotaxis protein); AQU84607.1 (Two-component system response regulator); AQU84608.1 (Protein phosphatase CheZ)
Taxis: AQU82488.1 (Chemotaxis protein); AQU83734.1 (Chemotaxis protein); cheB (Chemotaxis response regulator protein-glutamate methylesterase); AQU83736.1 (Methylase); AQU83740.1 (Chemotaxis protein); AQU84602.1 (Chemotaxis protein CheA); AQU84603.1 (Chemotaxis protein CheW); AQU85289.1 (Chemotaxis protein CheR); cheB-2 (Chemotaxis response regulator protein-glutamate methylesterase); AQU84607.1 (Two-component system response regulator); AQU84608.1 (Protein phosphatase CheZ)
CheW-like domain, and CheB methylesterase: AQU83734.1 (Chemotaxis protein); cheB (Chemotaxis response regulator protein-glutamate methylesterase); AQU83736.1 (Methylase); AQU83740.1 (Chemotaxis protein); AQU84602.1 (Chemotaxis protein CheA)
Sigma-54 interaction domain, conserved site, and Signal transduction histidine kinase, DctB (C4-dicarboxylate transport system regulator): AQU82023.1 (RNA polymerase factor sigma-54); AQU83284.1 (Sigma-54-dependent Fis family transcriptional regulator); AQU83706.1 (Histidine kinase); AQU84146.1 (DNA-binding response regulator); AQU84147.1 (Histidine kinase); AQU84562.1 (DNA-binding response regulator); AQU84563.1 (Two-component sensor histidine kinase); pdhR (Transcriptional regulator PdhR); AQU84747.1 (PAS domain-containing sensor histidine kinase); ntrC (Nitrogen regulation protein NR(I))
Sigma-54 interaction domain, ATP-binding site 2, and DNA-binding transcription activator activity: AQU82023.1 (RNA polymerase factor sigma-54); AQU83284.1 (Sigma-54-dependent Fis family transcriptional regulator); AQU83706.1 (Histidine kinase); AQU84747.1 (PAS domain-containing sensor histidine kinase); ntrC (Nitrogen regulation protein NR(I))
Signal transduction histidine kinase, DctB (C4-dicarboxylate transport system regulator), and Bacterial regulatory protein, Fis family: AQU84146.1 (DNA-binding response regulator); AQU84147.1 (Histidine kinase); AQU84562.1 (DNA-binding response regulator); AQU84563.1 (Two-component sensor histidine kinase); pdhR (Transcriptional regulator PdhR)
Mixed, incl. Heat shock protein binding, and Pseudouridine synthase, RluC/RluD: AQU81468.1 (Molecular chaperone DnaJ); AQU82084.1 (23S rRNA pseudouridine(955/2504/2580) synthase); rlmB (23S rRNA (guanosine(2251)-2'-O)-methyltransferase RlmB); truD (tRNA pseudouridine(13) synthase TruD); engB (YihA family ribosome biogenesis GTP-binding protein)
Cilium: AQU83033.1 (Flagellar motor protein MotB); AQU84239.1 (Flagellin); AQU84566.1 (Flagellar biosynthesis protein FlgN); AQU84567.1 (Flagellar biosynthesis anti-sigma factor FlgM); AQU84568.1 (Flagella basal body P-ring formation protein FlgA); AQU84569.1 (Flagellar biosynthesis protein FlgB); AQU84570.1 (Flagellar basal body rod protein FlgC); flgD (Flagellar basal body rod modification protein); AQU84572.1 (Flagellar biosynthesis protein FlgE); flgF (FlgF, with FlgB and C, makes up the proximal portion of the flagellar ); AQU84574.1 (Flagellar basal-body rod protein FlgG); flgH (Flagellar basal body L-ring protein); flgI (Flagellar biosynthesis protein FlgI); AQU84576.1 (Flagellar rod assembly protein/muramidase FlgJ); flgK (Flagellar hook protein); AQU84578.1 (Flagellar biosynthesis protein FlgL); AQU84579.1 (Flagellar biosynthetic protein FliR); fliQ (Flagellar biosynthetic protein FliQ); fliP (Flagellar biosynthetic protein FliP); AQU84582.1 (Flagellar biosynthetic protein FliO); AQU84583.1 (Flagellar motor switch protein FliN); AQU84584.1 (Flagellar motor switch protein FliM); AQU84585.1 (Flagellar basal body-associated protein FliL); AQU84586.1 (Hypothetical protein); AQU84587.1 (Flagellar export protein FliJ); AQU84588.1 (Flagellar protein export ATPase FliI); AQU84589.1 (Flagellar assembly protein FliH); AQU84590.1 (Flagellar motor switch protein FliG); AQU84591.1 (Flagellar M-ring protein FliF); fliE (Flagellar hook-basal body complex protein FliE); AQU84593.1 (Flagellar protein); AQU85287.1 (Phosphohydrolase); AQU84594.1 (Flagellar export chaperone FliS); AQU84595.1 (Flagellar protein FliT); AQU84596.1 (Flagellar hook-length control protein FliK); AQU84597.1 (Flagellar protein FhlB); flhD (Flagellar transcriptional regulator FlhD); flhC (Transcriptional regulator FlhC); AQU84600.1 (Flagellar motor stator protein MotA); motB (Flagellar motor protein MotB); flhB (Flagellar biosynthesis protein FlhB); flhA (Flagellar biosynthesis protein FlhA); AQU84611.1 (Flagellar biosynthesis protein FlhF); fliA (RNA polymerase sigma factor FliA); AQU84615.1 (Chemotaxis protein MotA); AQU84616.1 (Flagellar motor protein MotB); AQU84850.1 (Flagellar hook protein); AQU84851.1 (Hypothetical protein); AQU84852.1 (Flagellin)
Cilium: AQU83033.1 (Flagellar motor protein MotB); AQU84239.1 (Flagellin); AQU84566.1 (Flagellar biosynthesis protein FlgN); AQU84567.1 (Flagellar biosynthesis anti-sigma factor FlgM); AQU84568.1 (Flagella basal body P-ring formation protein FlgA); AQU84569.1 (Flagellar biosynthesis protein FlgB); AQU84570.1 (Flagellar basal body rod protein FlgC); flgD (Flagellar basal body rod modification protein); AQU84572.1 (Flagellar biosynthesis protein FlgE); flgF (FlgF, with FlgB and C, makes up the proximal portion of the flagellar ); AQU84574.1 (Flagellar basal-body rod protein FlgG); flgH (Flagellar basal body L-ring protein); flgI (Flagellar biosynthesis protein FlgI); AQU84576.1 (Flagellar rod assembly protein/muramidase FlgJ); flgK (Flagellar hook protein); AQU84578.1 (Flagellar biosynthesis protein FlgL); AQU84579.1 (Flagellar biosynthetic protein FliR); fliQ (Flagellar biosynthetic protein FliQ); fliP (Flagellar biosynthetic protein FliP); AQU84582.1 (Flagellar biosynthetic protein FliO); AQU84583.1 (Flagellar motor switch protein FliN); AQU84584.1 (Flagellar motor switch protein FliM); AQU84585.1 (Flagellar basal body-associated protein FliL); AQU84586.1 (Hypothetical protein); AQU84587.1 (Flagellar export protein FliJ); AQU84588.1 (Flagellar protein export ATPase FliI); AQU84589.1 (Flagellar assembly protein FliH); AQU84590.1 (Flagellar motor switch protein FliG); AQU84591.1 (Flagellar M-ring protein FliF); fliE (Flagellar hook-basal body complex protein FliE); AQU84593.1 (Flagellar protein); AQU84594.1 (Flagellar export chaperone FliS); AQU84595.1 (Flagellar protein FliT); AQU84600.1 (Flagellar motor stator protein MotA); flhB (Flagellar biosynthesis protein FlhB); flhA (Flagellar biosynthesis protein FlhA); AQU84611.1 (Flagellar biosynthesis protein FlhF); fliA (RNA polymerase sigma factor FliA); AQU84615.1 (Chemotaxis protein MotA); AQU84616.1 (Flagellar motor protein MotB); AQU84850.1 (Flagellar hook protein); AQU84851.1 (Hypothetical protein); AQU84852.1 (Flagellin)
